Organism: Asparagus officinalis
Source: MapMan bin assignment (PLAZA 5.0)

Genes assigned to this bin (2):
- evm.TU.AsparagusV1_02.908.V1.1
- evm.TU.AsparagusV1_09.1161.V1.1

MapMan bin: Secondary metabolism > terpenoids > mevalonate pathway > isopentenyl diphosphate isomerase
Identifier: 9.1.1.7
Parent bin: Secondary metabolism > terpenoids > mevalonate pathway
